Pathway: Biosynthesis of unsaturated fatty acids - Denitratisoma oestradiolicum
KEGG pathway doe01040
Organism: Denitratisoma oestradiolicum (Prokaryotes > Bacteria > Betaproteobacteria > Denitratisoma)
The steps and any description are KEGG's general ones. This genome's genes are matched to them by orthology.
Class: Metabolism > Lipid metabolism

[Reactions]
  Palmitoyl-CoA => Hexadecanoic acid. Palmitoyl-CoA + H2O <=> CoA + Hexadecanoic acid (R01274, EC 3.1.2.2, 3.1.2.-). Catalysed by acyl-CoA thioesterase I: tesA (DENOEST_0997); acyl-CoA thioesterase: DENOEST_0693.
